A KEGG organism pathway
Organism: Streptomyces incarnatus (Prokaryotes > Bacteria > Actinomycetota > Streptomyces)
Projected from a reference pathway through KEGG orthologs, so not all of it need apply to this organism.

[Genes]
  ABB07_06030: laminin G [K01186; EC 3.2.1.18]
  ABB07_25670: alpha-sialidase [K01186; EC 3.2.1.18]
  ABB07_03065: beta-galactosidase [K01190; EC 3.2.1.23]
  ABB07_07725: beta-galactosidase [K01190; EC 3.2.1.23]
  ABB07_14610: beta-N-acetylglucosaminidase [K12373; EC 3.2.1.52]
  ABB07_23195: beta-N-acetylhexosaminidase [K12373; EC 3.2.1.52]
  ABB07_24120: beta-N-acetylhexosaminidase [K12373; EC 3.2.1.52]
  ABB07_03965: alpha-mannosidase [K01191; EC 3.2.1.24]
  ABB07_05355: alpha-mannosidase [K01191; EC 3.2.1.24]
  ABB07_04000: alpha-L-fucosidase [K01206; EC 3.2.1.51]
  ABB07_06070: alpha-L-fucosidase [K01206; EC 3.2.1.51]
  ABB07_11405: glucosylceramidase [K01201; EC 3.2.1.45]

The pathway described above: Other glycan degradation - Streptomyces incarnatus
KEGG pathway sinn00511
Class: Metabolism > Glycan biosynthesis and metabolism
